L-histidine biosynthesis in Neisseria lactamica

Class: Amino-acid biosynthesis. Proteins placed by automatic annotation (unreviewed entries).

Sub-pathway: L-histidine from 5-phospho-alpha-D-ribose 1-diphosphate
Step 1 of 9: ATP phosphoribosyltransferase (EC 2.4.2.17). Genes: hisG (NCTC10616_01129, A0A1V0DW09)
  1-(5-phospho-beta-D-ribosyl)-ATP + diphosphate = 5-phospho-alpha-D-ribose 1-diphosphate + ATP [RHEA:18473]
Step 2 of 9: phosphoribosyl-ATP diphosphatase (EC 3.6.1.31). Genes: hisE (NCTC10616_00263, A0A1V0DTD6)
  1-(5-phospho-beta-D-ribosyl)-ATP + H2O = 1-(5-phospho-beta-D-ribosyl)-5'-AMP + diphosphate + H(+) [RHEA:22828]
Step 3 of 9: phosphoribosyl-AMP cyclohydrolase (EC 3.5.4.19); phosphoribosyl-ATP diphosphatase (EC 3.6.1.31). Genes: hisI (NCTC10616_00288, A0A378VI28)
  1-(5-phospho-beta-D-ribosyl)-5'-AMP + H2O = 1-(5-phospho-beta-D-ribosyl)-5-[(5-phospho-beta-D-ribosylamino)methylideneamino]imidazole-4-carboxamide [RHEA:20049]
  1-(5-phospho-beta-D-ribosyl)-ATP + H2O = 1-(5-phospho-beta-D-ribosyl)-5'-AMP + diphosphate + H(+) [RHEA:22828]
Step 4 of 9: 1-(5-phosphoribosyl)-5-[(5-phosphoribosylamino)methylideneamino]imidazole-4-carboxamide isomerase (EC 5.3.1.16). Genes: hisA (NCTC10616_00290, A0A378VIR5)
  1-(5-phospho-beta-D-ribosyl)-5-[(5-phospho-beta-D-ribosylamino)methylideneamino]imidazole-4-carboxamide = 5-[(5-phospho-1-deoxy-D-ribulos-1-ylimino)methylamino]-1-(5-phospho-beta-D-ribosyl)imidazole-4-carboxamide [RHEA:15469]
Step 5 of 9: imidazole glycerol-phosphate synthase (EC 4.3.2.10). Genes: hisF (NCTC10616_00289, A0A378VK38)
  5-[(5-phospho-1-deoxy-D-ribulos-1-ylimino)methylamino]-1-(5-phospho-beta-D-ribosyl)imidazole-4-carboxamide + L-glutamine = D-erythro-1-(imidazol-4-yl)glycerol 3-phosphate + 5-amino-1-(5-phospho-beta-D-ribosyl)imidazole-4-carboxamide + L-glutamate + H(+) [RHEA:24793]
Step 5 of 9: imidazole glycerol-phosphate synthase (EC 4.3.2.10); glutaminase (EC 3.5.1.2). Genes: hisH (NCTC10616_00291, A0A378VKP3)
  5-[(5-phospho-1-deoxy-D-ribulos-1-ylimino)methylamino]-1-(5-phospho-beta-D-ribosyl)imidazole-4-carboxamide + L-glutamine = D-erythro-1-(imidazol-4-yl)glycerol 3-phosphate + 5-amino-1-(5-phospho-beta-D-ribosyl)imidazole-4-carboxamide + L-glutamate + H(+) [RHEA:24793]
  L-glutamine + H2O = L-glutamate + NH4(+) [RHEA:15889]
Step 6 of 9: imidazoleglycerol-phosphate dehydratase (EC 4.2.1.19). Genes: hisB (NCTC10616_01133, A0A378VKF9)
  D-erythro-1-(imidazol-4-yl)glycerol 3-phosphate = 3-(imidazol-4-yl)-2-oxopropyl phosphate + H2O [RHEA:11040]
Step 7 of 9: histidinol-phosphate transaminase (EC 2.6.1.9). Genes: hisC (NCTC10616_01132, A0A378VL11)
  L-histidinol phosphate + 2-oxoglutarate = 3-(imidazol-4-yl)-2-oxopropyl phosphate + L-glutamate [RHEA:23744]
Step 9 of 9: histidinol dehydrogenase (EC 1.1.1.23). Genes: hisD (NCTC10616_01131, A0A378VKE7)
  L-histidinol + 2 NAD(+) + H2O = L-histidine + 2 NADH + 3 H(+) [RHEA:20641]

Not placed at a step:
Other members. Genes: hisZ (NCTC10616_00489, A0A378VIR4)
